Organism: Pseudomonas azotoformans. Proteins placed by automatic annotation (unreviewed entries).

Sub-pathway: ADP-L-glycero-beta-D-manno-heptose from D-glycero-beta-D-manno-heptose 7-phosphate
Step 3 of 4: D-glycero-beta-D-manno-heptose 1-phosphate adenylyltransferase (EC 2.7.7.70); D-glycero-beta-D-manno-heptose-7-phosphate kinase (EC 2.7.1.167). Genes: hldE (BLL37_18690, A0A1V2JEW9)
  D-glycero-beta-D-manno-heptose 1-phosphate + ATP + H(+) = ADP-D-glycero-beta-D-manno-heptose + diphosphate [RHEA:27465]
  D-glycero-beta-D-manno-heptose 7-phosphate + ATP = D-glycero-beta-D-manno-heptose 1,7-bisphosphate + ADP + H(+) [RHEA:27473]

Pathway: ADP-L-glycero-beta-D-manno-heptose biosynthesis (nucleotide-sugar biosynthesis) in Pseudomonas azotoformans.
